Organism: Rufibacter latericius. Proteins placed by automatic annotation (unreviewed entries).

Sub-pathway: L-glutamate 5-semialdehyde from L-glutamate
Step 1 of 2: glutamate 5-kinase (EC 2.7.2.11). Genes: proB (EFB08_05025, A0A3M9MYK6)
  L-glutamate + ATP = L-glutamyl 5-phosphate + ADP [RHEA:14877]
Step 2 of 2: glutamate-5-semialdehyde dehydrogenase (EC 1.2.1.41). Genes: proA (EFB08_05030, A0A3M9MZP5)
  L-glutamate 5-semialdehyde + phosphate + NADP(+) = L-glutamyl 5-phosphate + NADPH + H(+) [RHEA:19541]

Sub-pathway: L-proline from L-glutamate 5-semialdehyde
Step 1 of 1: pyrroline-5-carboxylate reductase (EC 1.5.1.2). Genes: proC (EFB08_13755, A0A3M9MK26)
  L-proline + NAD(+) = (S)-1-pyrroline-5-carboxylate + NADH + 2 H(+) [RHEA:14105]
  L-proline + NADP(+) = (S)-1-pyrroline-5-carboxylate + NADPH + 2 H(+) [RHEA:14109]

Not placed at a step:
Other members. Genes: rocD (EFB08_08990, A0A3M9MU77)

Pathway: L-proline biosynthesis (amino-acid biosynthesis) in Rufibacter latericius.
